Methylamine degradation in Nocardiopsis mwathae

Class: One-carbon metabolism. Proteins placed by automatic annotation (unreviewed entries).

Other members. Genes: HNR23_002432 (A0A7W9YHS8)
